Organism: Homo sapiens
Category: Metabolic

Description
9-Methylhenicosanoylcarnitine is an acylcarnitine. The general role of acylcarnitines is to transport acyl-groups, organic acids and fatty acids, from the cytoplasm into the mitochondria so that they can be broken down to produce energy. As part of this process, 9-methylhenicosanoic acid is first transported into the cell via the long-chain fatty acid transport protein 1 (FATP1). Once inside the cell it undergoes a reaction to form an acyl-CoA derivative called 9-methylhenicosanoyl-CoA. This reaction is facilitated by the long-chain fatty-acid CoA ligase 1 protein, which adds a CoA moiety to appropriate acyl groups. Many acyl-CoA groups will then further react with other zwitterionic compounds such as carnitine (to form acylcarnitines) and amino acids (to form acyl amides). The carnitine needed to form acylcarnitines inside the cell is transported into the cell by the organic cation/carnitine transporter 2. In forming an acylcarnitine derivative, 9-methylhenicosanoyl-CoA reacts with L-carnitine to form 9-methylhenicosanoylcarnitine. This reaction is catalyzed by carnitine O-palmitoyltransferase. This enzyme resides in the mitochondrial outer membrane. While this reaction takes place, the 9-methylhenicosanoylcarnitine is moved into the mitochondrial intermembrane space. Following the reaction, the newly synthesized acylcarnitine is transported into the mitochondrial matrix by a mitochondrial carnitine/acylcarnitine carrier protein found in the mitochondrial inner membrane. Once in the matrix, 9-methylhenicosanoylcarnitine can react with the carnitine O-palmitoyltransferase 2 enzyme found in the mitochondrial inner membrane to once again form 9-methylhenicosanoyl-CoA and L-carnitine. 9-Methylhenicosanoyl-CoA then enters into the mitochondrial beta-oxidation pathway to form aceytl-CoA. Acetyl-CoA can go on to enter the TCA cycle, or it can react with L-carnitine to form L-acetylcarnitine in a reaction catalyzed by Carnitine O-acetyltransferase. This reaction can occur in both directions, and L-acetylcarnitine and CoA can react to form acetyl-CoA and L-carnitine in certain circumstances. Finally, acetyl-CoA in the cytosol can be catalyzed by acetyl-CoA carboxylase 1 to form malonyl-CoA, which inhibits the action of carnitine O-palmitoyltransferase 1, thereby preventing 9-methylhenicosanoylcarnitine from forming and thereby preventing it from being transported into the mitochondria.

Reactions among these elements
1. Malonyl-CoA => Acetyl-CoA + Carbon dioxide; enzyme: Malonyl-CoA decarboxylase, mitochondrial (MLYCD)
2. Acetyl-CoA + L-Carnitine <=> L-Acetylcarnitine + Coenzyme A; enzyme: Carnitine O-acetyltransferase (CRAT)
3. L-Acetylcarnitine + L-Carnitine => Acetyl-CoA + Coenzyme A; enzyme: Carnitine O-acetyltransferase (CRAT)
4. Acetyl-CoA => Malonyl-CoA; enzyme: Acetyl-CoA carboxylase 1 (ACACA)

Proteins
Carnitine O-palmitoyltransferase 1, liver isoform (CPT1A, P50416); Long-chain fatty acid transport protein 1 (SLC27A1, Q6PCB7); Mitochondrial carnitine/acylcarnitine carrier protein (SLC25A20, O43772); Long-chain-fatty-acid--CoA ligase 1 (ACSL1, P33121); Acetyl-CoA carboxylase 1 (ACACA, Q13085); Malonyl-CoA decarboxylase, mitochondrial (MLYCD, O95822); Carnitine O-palmitoyltransferase 2, mitochondrial (CPT2, P23786); Carnitine O-acetyltransferase (CRAT, P43155); Transporter

Genes in the diagram
SLC22A5

Compounds and other labels in the diagram
Acetyl-CoA; Adenosine monophosphate; Adenosine triphosphate; Biotin; Carbon dioxide; Coenzyme A; Fatty Acids; L-Acetylcarnitine; L-Carnitine; Magnesium; Malonyl-CoA; Manganese; Pyrophosphate

References
PMID 1607358, PMID 8584017, PMID 14702039, PMID 12189492, PMID 7892212

Pathway: Acylcarnitine 9-Methylhenicosanoylcarnitine (SMP0123728, PW125184)